# Bradi3g60018 targets

Organism: Brachypodium distachyon
Source: PlantRegMap
Method: promoter scan with the factor's binding motif, no further support

Genes with the motif in their promoter (1234):
Bradi2g48150, Bradi3g47021, Bradi5g00540, Bradi3g40510, Bradi3g25930, Bradi4g13406, Bradi1g47008, Bradi2g01740, Bradi5g23932, Bradi2g09700, Bradi2g27050, Bradi1g36430, Bradi4g30096, Bradi1g58997, Bradi1g55518, Bradi1g36200, Bradi4g26190, Bradi1g18185, Bradi3g39235, Bradi3g02240, Bradi1g48130, Bradi5g18430, Bradi1g32505, Bradi4g03494, Bradi2g60317,
Bradi4g01630, Bradi1g43551, Bradi1g78165, Bradi5g03933, Bradi2g24370, Bradi3g22140, Bradi4g22420, Bradi1g43152, Bradi4g33030, Bradi3g52090, Bradi4g28580, Bradi1g49250, Bradi4g42460, Bradi2g06290, Bradi3g05253, Bradi1g65637, Bradi5g23570, Bradi1g29360, Bradi3g58790, Bradi3g42120, Bradi4g28722, Bradi2g43084, Bradi5g03174, Bradi4g37730, Bradi5g12260,
Bradi1g53020, Bradi1g77193, Bradi1g13190, Bradi1g67810, Bradi3g40480, Bradi5g17750, Bradi4g24906, Bradi2g51310, Bradi2g26225, Bradi3g02160, Bradi5g13520, Bradi2g36370, Bradi2g15860, Bradi3g06911, Bradi2g09707, Bradi1g69925, Bradi1g67301, Bradi4g28767, Bradi2g37707, Bradi1g78446, Bradi1g35530, Bradi1g34846, Bradi5g02320, Bradi3g36487, Bradi3g54135,
Bradi1g14455, Bradi4g44720, Bradi1g69430, Bradi2g36100, Bradi5g02405, Bradi1g73990, Bradi2g41110, Bradi4g02877, Bradi5g16026, Bradi4g26330, Bradi2g04950, Bradi4g11121, Bradi5g05921, Bradi1g60860, Bradi5g09300, Bradi3g56593, Bradi1g59781, Bradi1g73056, Bradi3g44660, Bradi3g06397, Bradi2g53890, Bradi3g60444, Bradi4g08410, Bradi2g51580, Bradi1g34560,
Bradi2g14540, Bradi3g01190, Bradi4g00730, Bradi3g27232, Bradi5g01926, Bradi1g49520, Bradi4g34065, Bradi4g03571, Bradi2g14240, Bradi5g12810, Bradi2g34167, Bradi2g48367, Bradi4g14891, Bradi1g34340, Bradi4g11608, Bradi1g31640, Bradi2g58960, Bradi1g63816, Bradi4g04236, Bradi1g61973, Bradi1g64442, Bradi1g18793, Bradi2g35350, Bradi1g50190, Bradi4g13523,
Bradi4g42646, Bradi3g32470, Bradi2g25837, Bradi2g37705, Bradi4g02710, Bradi3g02640, Bradi3g33840, Bradi3g01050, Bradi1g33801, Bradi3g37156, Bradi5g02952, Bradi2g61626, Bradi1g19053, Bradi2g39006, Bradi4g08825, Bradi2g00461, Bradi1g41640, Bradi3g59460, Bradi2g14927, Bradi3g11205, Bradi1g42490, Bradi2g39930, Bradi4g23706, Bradi1g57635, Bradi1g65015,
Bradi2g38750, Bradi4g05520, Bradi2g00320, Bradi1g50470, Bradi1g01805, Bradi2g06420, Bradi3g03760, Bradi2g18110, Bradi4g21180, Bradi5g26825, Bradi4g17407, Bradi3g05140, Bradi1g24516, Bradi4g11071, Bradi1g57132, Bradi2g51610, Bradi1g09240, Bradi3g52510, Bradi3g06256, Bradi1g20290, Bradi4g16690, Bradi1g56086, Bradi2g59720, Bradi2g49085, Bradi1g70325,
Bradi1g22094, Bradi3g16834, Bradi1g60150, Bradi4g36570, Bradi5g13550, Bradi1g58976, Bradi1g21337, Bradi3g46340, Bradi3g03192, Bradi2g52530, Bradi5g10500, Bradi2g21860, Bradi4g23930, Bradi1g06884, Bradi4g02860, Bradi5g10896, Bradi2g33136, Bradi4g11651, Bradi5g03214, Bradi4g03266, Bradi5g24560, Bradi2g35870, Bradi2g09840, Bradi5g13370, Bradi1g51220,
Bradi4g32880, Bradi3g40820, Bradi1g22757, Bradi5g21120, Bradi1g58450, Bradi3g34835, Bradi1g42320, Bradi1g71380, Bradi1g62230, Bradi1g31660, Bradi4g23455, Bradi4g20665, Bradi2g31820, Bradi5g07220, Bradi3g56980, Bradi3g31550, Bradi2g43735, Bradi1g64320, Bradi2g33970, Bradi1g68912, Bradi1g13630, Bradi3g28784, Bradi2g05650, Bradi1g59795, Bradi5g25610,
Bradi2g18448, Bradi5g04105, Bradi3g06957, Bradi1g48595, Bradi3g09620, Bradi2g01400, Bradi4g07780, Bradi2g10692, Bradi2g04560, Bradi2g35730, Bradi4g04105, Bradi3g57756, Bradi4g20685, Bradi1g35540, Bradi2g18943, Bradi1g02071, Bradi3g38655, Bradi4g11118, Bradi2g36772, Bradi3g12240, Bradi3g00360, Bradi3g05740, Bradi3g31865, Bradi2g58000, Bradi1g53060,
Bradi5g14650, Bradi3g23716, Bradi1g55000, Bradi1g67360, Bradi2g21830, Bradi4g24237, Bradi2g27230, Bradi2g60910, Bradi2g12550, Bradi2g51896, Bradi3g00848, Bradi3g03800, Bradi5g26751, Bradi3g49560, Bradi2g54960, Bradi4g45037, Bradi2g26815, Bradi1g21520, Bradi1g33710, Bradi3g39140, Bradi2g21340, Bradi3g28513, Bradi5g20876, Bradi2g59332, Bradi4g21092,
Bradi4g39050, Bradi1g73873, Bradi5g12516, Bradi5g21300, Bradi1g77200, Bradi3g37626, Bradi3g35618, Bradi3g59080, Bradi1g69260, Bradi1g28795, Bradi1g66370, Bradi4g10346, Bradi5g15310, Bradi4g10101, Bradi2g31083, Bradi1g09530, Bradi2g35482, Bradi1g50881, Bradi4g44562, Bradi1g54931, Bradi3g08168, Bradi4g13226, Bradi2g09585, Bradi1g51540, Bradi2g10330,
Bradi4g02940, Bradi1g63510, Bradi3g54409, Bradi3g35690, Bradi1g32890, Bradi5g08107, Bradi5g27326, Bradi4g26287, Bradi1g51633, Bradi5g22510, Bradi1g24800, Bradi1g31112, Bradi4g42671, Bradi4g06520, Bradi4g06936, Bradi4g09794, Bradi1g51210, Bradi4g30892, Bradi4g26571, Bradi1g22060, Bradi2g12830, Bradi4g23062, Bradi4g15350, Bradi3g59870, Bradi4g43780,
Bradi4g25177, Bradi4g16510, Bradi4g01810, Bradi1g37562, Bradi1g48590, Bradi1g32645, Bradi4g20580, Bradi3g48770, Bradi1g68372, Bradi3g55210, Bradi4g44730, Bradi3g30106, Bradi4g36250, Bradi2g26964, Bradi4g09457, Bradi3g08150, Bradi2g61277, Bradi2g28070, Bradi2g24901, Bradi1g02735, Bradi5g18688, Bradi1g65790, Bradi3g42430, Bradi4g02554, Bradi5g02580,
Bradi4g13201, Bradi3g05890, Bradi1g35420, Bradi4g26905, Bradi1g46580, Bradi1g04292, Bradi1g09455, Bradi1g54055, Bradi4g00600, Bradi3g06757, Bradi1g06601, Bradi5g26223, Bradi2g23178, Bradi5g25376, Bradi1g59450, Bradi1g33906, Bradi1g19460, Bradi1g06002, Bradi2g47453, Bradi3g05945, Bradi3g09260, Bradi4g17150, Bradi2g28153, Bradi2g09095, Bradi1g06387,
Bradi1g18720, Bradi5g03436, Bradi5g21270, Bradi3g56150, Bradi1g29410, Bradi3g19870, Bradi4g22270, Bradi1g56780, Bradi4g07390, Bradi2g12465, Bradi2g50160, Bradi4g16061, Bradi3g44347, Bradi3g29116, Bradi2g55010, Bradi1g38715, Bradi4g17912, Bradi3g48261, Bradi2g26680, Bradi2g56780, Bradi5g16882, Bradi3g60260, Bradi3g54120, Bradi1g66580, Bradi1g64020,
Bradi3g26498, Bradi4g32421, Bradi1g57457, Bradi4g18921, Bradi3g51777, Bradi3g04930, Bradi2g51221, Bradi1g69720, Bradi1g32970, Bradi5g26987, Bradi1g73100, Bradi3g22190, Bradi1g71495, Bradi1g32236, Bradi1g61630, Bradi2g48610, Bradi2g22367, Bradi2g13416, Bradi3g10490, Bradi1g06650, Bradi1g28790, Bradi3g19920, Bradi3g02606, Bradi1g59735, Bradi3g22778,
Bradi1g71781, Bradi2g22770, Bradi4g04846, Bradi1g73046, Bradi3g01201, Bradi4g21561, Bradi1g45846, Bradi3g51470, Bradi3g06780, Bradi3g06724, Bradi1g08505, Bradi3g30233, Bradi1g58706, Bradi3g14406, Bradi2g20893, Bradi3g41720, Bradi4g28706, Bradi2g40473, Bradi3g42020, Bradi5g03490, Bradi2g12760, Bradi3g12020, Bradi3g41275, Bradi2g40760, Bradi1g66250,
Bradi4g13206, Bradi2g42480, Bradi1g76580, Bradi1g56180, Bradi2g39132, Bradi1g60830, Bradi4g24463, Bradi4g33460, Bradi2g56410, Bradi1g22890, Bradi1g76390, Bradi2g32220, Bradi2g28890, Bradi3g31410, Bradi2g23990, Bradi3g16215, Bradi4g27965, Bradi4g00780, Bradi3g34278, Bradi3g03880, Bradi1g60692, Bradi3g21710, Bradi2g40495, Bradi2g37020, Bradi2g60770,
Bradi3g14970, Bradi1g06580, Bradi5g16067, Bradi3g28720, Bradi5g12540, Bradi4g39100, Bradi1g45732, Bradi2g34700, Bradi1g03537, Bradi3g57060, Bradi4g35110, Bradi3g33410, Bradi4g17455, Bradi3g13750, Bradi1g41871, Bradi3g49836, Bradi4g14761, Bradi5g00840, Bradi4g28700, Bradi1g05320, Bradi4g29825, Bradi2g38380, Bradi4g27460, Bradi3g08780, Bradi3g34713,
Bradi4g26480, Bradi1g45180, Bradi4g21230, Bradi1g54480, Bradi4g31851, Bradi1g70460, Bradi1g33080, Bradi1g65950, Bradi3g02840, Bradi1g33490, Bradi1g16160, Bradi1g10130, Bradi1g55940, Bradi5g24622, Bradi1g16610, Bradi1g50522, Bradi3g07840, Bradi4g39526, Bradi1g01800, Bradi3g07414, Bradi1g53437, Bradi4g08180, Bradi1g60560, Bradi3g42884, Bradi1g04288,
Bradi4g08533, Bradi5g00740, Bradi1g03760, Bradi3g44530, Bradi1g33650, Bradi4g16700, Bradi1g13777, Bradi4g10338, Bradi1g64127, Bradi3g44780, Bradi1g09100, Bradi3g34620, Bradi4g13682, Bradi1g31470, Bradi3g19042, Bradi2g59226, Bradi3g27220, Bradi4g41200, Bradi1g01342, Bradi4g17367, Bradi4g42842, Bradi1g21308, Bradi2g58415, Bradi2g03694, Bradi1g60770,
Bradi2g62418, Bradi4g24959, Bradi4g30745, Bradi3g38897, Bradi1g54020, Bradi3g45290, Bradi3g28872, Bradi1g17140, Bradi1g37760, Bradi5g08092, Bradi2g27045, Bradi3g43857, Bradi5g15734, Bradi4g39057, Bradi4g08060, Bradi4g17370, Bradi2g44232, Bradi1g33075, Bradi1g22260, Bradi4g13966, Bradi2g46910, Bradi1g78711, Bradi1g00370, Bradi1g53660, Bradi2g04940,
Bradi2g37280, Bradi4g28460, Bradi1g42650, Bradi2g32722, Bradi1g48943, Bradi3g60850, Bradi3g03180, Bradi5g10793, Bradi3g06847, Bradi1g39260, Bradi3g09760, Bradi3g60300, Bradi1g23832, Bradi3g39790, Bradi4g09815, Bradi4g01740, Bradi3g37825, Bradi4g21515, Bradi2g24896, Bradi3g59050, Bradi2g53790, Bradi4g23956, Bradi4g26070, Bradi1g59035, Bradi1g02615,
Bradi5g01203, Bradi2g54950, Bradi3g23451, Bradi1g04130, Bradi1g35980, Bradi2g25613, Bradi3g07005, Bradi4g05474, Bradi2g13320, Bradi5g26560, Bradi2g06980, Bradi5g23546, Bradi1g10980, Bradi3g56360, Bradi3g29535, Bradi3g04681, Bradi2g47436, Bradi1g30007, Bradi1g68206, Bradi3g10380, Bradi3g55040, Bradi5g04020, Bradi1g58802, Bradi2g18451, Bradi4g44870,
Bradi3g02232, Bradi1g30355, Bradi2g22490, Bradi4g08400, Bradi5g02423, Bradi3g01817, Bradi2g04960, Bradi3g45015, Bradi1g44090, Bradi1g19560, Bradi5g01360, Bradi4g04770, Bradi2g18242, Bradi3g50190, Bradi4g43700, Bradi1g09400, Bradi4g04020, Bradi5g22940, Bradi4g04755, Bradi2g23500, Bradi3g01723, Bradi3g41010, Bradi1g65630, Bradi4g20543, Bradi2g36801,
Bradi1g39363, Bradi1g49550, Bradi2g16410, Bradi1g13570, Bradi3g39600, Bradi4g36957, Bradi2g55960, Bradi3g26638, Bradi1g54765, Bradi1g65940, Bradi1g37850, Bradi4g34510, Bradi1g51850, Bradi2g50040, Bradi5g13241, Bradi1g52000, Bradi3g47440, Bradi3g18990, Bradi1g50060, Bradi2g17465, Bradi1g48635, Bradi4g02930, Bradi3g13680, Bradi5g17045, Bradi4g31630,
Bradi3g28358, Bradi2g34010, Bradi4g26465, Bradi3g04100, Bradi4g42730, Bradi1g20045, Bradi1g50968, Bradi4g33286, Bradi1g44740, Bradi4g21520, Bradi5g22310, Bradi2g26214, Bradi2g03850, Bradi2g18952, Bradi1g02517, Bradi2g36950, Bradi4g23722, Bradi4g41150, Bradi1g31121, Bradi2g61040, Bradi1g04740, Bradi1g32525, Bradi4g30017, Bradi4g00100, Bradi1g51599,
Bradi4g19990, Bradi4g25510, Bradi1g68450, Bradi1g08977, Bradi5g03060, Bradi1g17770, Bradi1g51520, Bradi2g02846, Bradi5g07131, Bradi3g37175, Bradi2g50973, Bradi5g00516, Bradi2g37592, Bradi2g37370, Bradi3g30153, Bradi2g35510, Bradi3g44993, Bradi4g30960, Bradi3g27537, Bradi5g22060, Bradi2g57880, Bradi2g08366, Bradi4g23935, Bradi3g01750, Bradi1g57804,
Bradi2g16866, Bradi4g38370, Bradi2g03370, Bradi3g13980, Bradi3g28857, Bradi1g65360, Bradi4g29102, Bradi3g57700, Bradi1g01387, Bradi4g04101, Bradi3g47770, Bradi4g15170, Bradi1g14745, Bradi3g54240, Bradi3g24450, Bradi3g24696, Bradi3g40395, Bradi2g24050, Bradi1g05050, Bradi5g26240, Bradi1g31380, Bradi3g14520, Bradi1g07410, Bradi2g41350, Bradi2g44810,
Bradi2g38160, Bradi5g04854, Bradi2g37700, Bradi2g33660, Bradi2g35384, Bradi2g01694, Bradi1g20000, Bradi1g10300, Bradi5g16865, Bradi4g38250, Bradi1g76340, Bradi2g29278, Bradi5g12240, Bradi1g16240, Bradi5g21740, Bradi4g27500, Bradi5g23700, Bradi3g18357, Bradi1g62646, Bradi4g22904, Bradi2g60515, Bradi1g61986, Bradi4g07397, Bradi3g30187, Bradi1g77660,
Bradi4g38890, Bradi1g47900, Bradi1g37540, Bradi1g30256, Bradi2g26958, Bradi4g13687, Bradi3g29324, Bradi1g76290, Bradi5g03442, Bradi1g54586, Bradi1g33245, Bradi3g34732, Bradi3g52710, Bradi2g27395, Bradi1g39938, Bradi3g42590, Bradi1g46840, Bradi3g14000, Bradi3g44790, Bradi3g22660, Bradi2g06910, Bradi4g42510, Bradi3g32583, Bradi4g10310, Bradi3g09612,
Bradi2g56587, Bradi2g46785, Bradi1g77111, Bradi1g13475, Bradi1g30807, Bradi2g26145, Bradi3g28648, Bradi2g09850, Bradi2g46176, Bradi1g60552, Bradi3g40720, Bradi2g56525, Bradi5g17527, Bradi1g78235, Bradi2g55560, Bradi5g26890, Bradi3g14420, Bradi2g26045, Bradi1g15140, Bradi3g38510, Bradi5g13020, Bradi3g03188, Bradi1g47580, Bradi2g41741, Bradi4g43102,
Bradi2g27720, Bradi3g13435, Bradi2g43155, Bradi5g09110, Bradi2g33686, Bradi1g23405, Bradi2g62566, Bradi2g04040, Bradi4g40860, Bradi3g20200, Bradi1g56436, Bradi3g51457, Bradi1g19698, Bradi1g26744, Bradi2g49175, Bradi4g26546, Bradi1g67990, Bradi4g27117, Bradi4g01865, Bradi2g13035, Bradi1g17755, Bradi4g28905, Bradi3g27590, Bradi4g38030, Bradi5g03062,
Bradi3g38167, Bradi1g04800, Bradi2g18010, Bradi1g61250, Bradi3g46330, Bradi3g19100, Bradi1g60594, Bradi3g31534, Bradi1g18710, Bradi2g03180, Bradi2g20897, Bradi1g51000, Bradi5g15550, Bradi3g20610, Bradi2g24150, Bradi5g06601, Bradi1g78690, Bradi1g39242, Bradi4g03750, Bradi3g12350, Bradi1g65710, Bradi2g17300, Bradi3g27541, Bradi1g50962, Bradi1g49930,
Bradi1g44930, Bradi3g41980, Bradi2g39533, Bradi1g47690, Bradi2g21400, Bradi1g69747, Bradi1g46230, Bradi1g06900, Bradi2g62630, Bradi1g04410, Bradi1g23824, Bradi2g39990, Bradi4g18980, Bradi1g71530, Bradi5g10600, Bradi4g23960, Bradi2g35477, Bradi5g24710, Bradi1g51040, Bradi3g57252, Bradi4g41100, Bradi1g67936, Bradi4g06060, Bradi4g32698, Bradi4g29050,
Bradi3g31515, Bradi4g05710, Bradi5g08062, Bradi2g13810, Bradi2g27886, Bradi3g21017, Bradi5g13800, Bradi1g67620, Bradi5g02047, Bradi1g56530, Bradi4g43686, Bradi4g02400, Bradi3g60594, Bradi1g78475, Bradi1g45864, Bradi1g08390, Bradi1g31066, Bradi1g66670, Bradi1g27943, Bradi1g08190, Bradi1g35040, Bradi1g21681, Bradi1g56263, Bradi4g44445, Bradi5g11925,
Bradi2g33995, Bradi3g18070, Bradi3g15594, Bradi1g28891, Bradi1g31890, Bradi3g42960, Bradi4g12930, Bradi3g08757, Bradi4g03415, Bradi1g08030, Bradi4g37058, Bradi2g51190, Bradi3g46450, Bradi1g64530, Bradi2g49257, Bradi5g03875, Bradi1g20067, Bradi1g48747, Bradi4g43770, Bradi5g00806, Bradi2g08360, Bradi3g42207, Bradi1g35317, Bradi2g52740, Bradi2g51195,
Bradi2g62320, Bradi5g04590, Bradi1g55470, Bradi5g20510, Bradi2g45980, Bradi1g62270, Bradi3g17302, Bradi1g37343, Bradi3g48610, Bradi3g07300, Bradi4g28230, Bradi1g51860, Bradi2g30540, Bradi4g13228, Bradi1g24815, Bradi1g43060, Bradi2g29227, Bradi4g27396, Bradi2g35030, Bradi2g17990, Bradi3g02795, Bradi3g25528, Bradi2g41237, Bradi2g49460, Bradi3g13533,
Bradi1g45445, Bradi1g44680, Bradi5g22205, Bradi2g47575, Bradi3g30180, Bradi4g19172, Bradi3g03242, Bradi4g42496, Bradi4g11886, Bradi5g27660, Bradi3g32263, Bradi3g06597, Bradi3g25049, Bradi3g60740, Bradi1g67930, Bradi2g08990, Bradi3g42980, Bradi2g45086, Bradi3g11208, Bradi4g34260, Bradi3g10610, Bradi4g26487, Bradi1g47525, Bradi3g40205, Bradi1g54977,
Bradi3g12696, Bradi4g17950, Bradi3g26640, Bradi5g01410, Bradi3g06252, Bradi4g10356, Bradi4g24731, Bradi1g29515, Bradi5g16453, Bradi2g03280, Bradi4g21436, Bradi2g10840, Bradi5g13120, Bradi2g21955, Bradi2g42866, Bradi3g55000, Bradi1g44386, Bradi4g11500, Bradi5g26708, Bradi3g26040, Bradi3g53520, Bradi2g12720, Bradi3g45180, Bradi1g00625, Bradi2g01473,
Bradi3g48470, Bradi3g47985, Bradi1g29697, Bradi1g09720, Bradi4g19070, Bradi1g59400, Bradi1g11890, Bradi2g57510, Bradi1g27197, Bradi3g12805, Bradi5g05180, Bradi1g42277, Bradi4g08887, Bradi3g14722, Bradi3g45337, Bradi1g74770, Bradi1g33070, Bradi1g65432, Bradi2g20240, Bradi5g13029, Bradi2g07284, Bradi3g54880, Bradi1g28816, Bradi1g62820, Bradi3g30448,
Bradi4g40001, Bradi2g42312, Bradi5g24775, Bradi2g02503, Bradi2g52227, Bradi1g41820, Bradi2g36095, Bradi3g15690, Bradi4g37520, Bradi4g38900, Bradi3g17956, Bradi2g17210, Bradi1g32671, Bradi3g28367, Bradi1g74650, Bradi3g06040, Bradi3g30680, Bradi3g47946, Bradi1g56552, Bradi1g20063, Bradi4g24367, Bradi1g56770, Bradi5g02321, Bradi4g25155, Bradi4g10510,
Bradi1g38321, Bradi3g12690, Bradi1g65325, Bradi4g29400, Bradi3g57510, Bradi2g18573, Bradi2g36521, Bradi3g36560, Bradi3g01706, Bradi3g21742, Bradi2g60975, Bradi5g26567, Bradi3g02670, Bradi2g02660, Bradi2g08585, Bradi3g39240, Bradi2g58016, Bradi3g16522, Bradi1g30140, Bradi3g18540, Bradi1g45695, Bradi4g43465, Bradi4g00850, Bradi4g39934, Bradi4g21811,
Bradi3g14894, Bradi3g44635, Bradi5g18070, Bradi5g11340, Bradi1g21010, Bradi3g06917, Bradi3g39260, Bradi1g55055, Bradi1g23180, Bradi2g24690, Bradi2g43160, Bradi4g11850, Bradi1g59056, Bradi1g28926, Bradi5g23807, Bradi3g02330, Bradi1g77070, Bradi1g74922, Bradi1g19490, Bradi2g04920, Bradi4g44556, Bradi1g70150, Bradi2g40790, Bradi3g32353, Bradi4g42160,
Bradi4g14582, Bradi1g56885, Bradi4g09976, Bradi2g39489, Bradi3g30310, Bradi3g18190, Bradi1g21420, Bradi5g14687, Bradi2g00280, Bradi1g13356, Bradi2g03241, Bradi2g30567, Bradi4g33620, Bradi3g07075, Bradi1g23920, Bradi2g53060, Bradi2g12482, Bradi3g56821, Bradi2g10980, Bradi2g40015, Bradi5g22890, Bradi5g12510, Bradi1g27280, Bradi2g33060, Bradi1g59641,
Bradi4g24650, Bradi2g42180, Bradi4g40287, Bradi1g71700, Bradi4g12847, Bradi4g41680, Bradi5g13490, Bradi1g34844, Bradi1g46590, Bradi2g08856, Bradi2g55292, Bradi2g38220, Bradi4g40675, Bradi3g04096, Bradi4g10320, Bradi3g42713, Bradi2g31600, Bradi1g27110, Bradi4g06567, Bradi1g02180, Bradi3g02555, Bradi5g22200, Bradi3g38410, Bradi2g32260, Bradi1g28974,
Bradi5g11904, Bradi4g26210, Bradi5g08945, Bradi2g39960, Bradi5g24235, Bradi1g78766, Bradi2g13827, Bradi3g35800, Bradi4g45531, Bradi2g33037, Bradi1g65270, Bradi5g21170, Bradi4g02256, Bradi4g04720, Bradi4g03497, Bradi1g71620, Bradi2g26272, Bradi4g23280, Bradi5g07261, Bradi5g26160, Bradi5g16190, Bradi2g31630, Bradi2g27250, Bradi4g05720, Bradi2g26290,
Bradi1g14050, Bradi1g67286, Bradi1g21250, Bradi2g13540, Bradi1g57825, Bradi1g48140, Bradi4g14615, Bradi1g69780, Bradi3g04220, Bradi3g17570, Bradi3g09822, Bradi3g53090, Bradi3g59470, Bradi2g53570, Bradi4g02873, Bradi1g10030, Bradi1g33055, Bradi3g56710, Bradi4g23540, Bradi4g16820, Bradi5g24331, Bradi3g19410, Bradi2g00540, Bradi1g63110, Bradi4g42780,
Bradi1g18170, Bradi3g39090, Bradi1g62561, Bradi2g56011, Bradi4g21690, Bradi5g15250, Bradi4g41685, Bradi1g65340, Bradi1g77100
